A KEGG organism pathway
Organism: Planktomarina temperata (Prokaryotes > Bacteria > Alphaproteobacteria > Planktomarina)
The steps and any description are KEGG's general ones. This genome's genes are matched to them by orthology.

[Genes]
* rpoB (RCA23_c27300): DNA-directed RNA polymerase beta subunit RpoB [K03043; EC 2.7.7.6]
* rpoC (RCA23_c27290): DNA-directed RNA polymerase beta subunit RpoC [K03046; EC 2.7.7.6]
* rpoA (RCA23_c23980): DNA-directed RNA polymerase alpha subunit RpoA [K03040; EC 2.7.7.6]
* rpoZ (RCA23_c25770): DNA-directed RNA polymerase subunit omega [K03060; EC 2.7.7.6]

Name of this pathway: RNA polymerase - Planktomarina temperata
KEGG pathway ptp03020
Class: Genetic Information Processing > Transcription
